A KEGG organism pathway
Organism: Brucella melitensis bv. 1 16M (Prokaryotes > Bacteria > Alphaproteobacteria > Brucella)
Derived from the reference map by orthology, which does not show that the pathway is active here.

Reaction sequence 1:
1. Pantothenate => D-4'-Phosphopantothenate. ATP + Pantothenate <=> ADP + D-4'-Phosphopantothenate (R03018, EC 2.7.1.33). Catalysed by type I pantothenate kinase: BMEI2039.
2. D-4'-Phosphopantothenate => (R)-4'-Phosphopantothenoyl-L-cysteine. CTP + D-4'-Phosphopantothenate + L-Cysteine <=> CMP + Diphosphate + (R)-4'-Phosphopantothenoyl-L-cysteine (R04231, EC 6.3.2.5). Catalysed by phosphopantothenoylcysteine decarboxylase / phosphopantothenate---cysteine ligase: BMEII0235.
3. (R)-4'-Phosphopantothenoyl-L-cysteine => Pantetheine 4'-phosphate. (R)-4'-Phosphopantothenoyl-L-cysteine <=> Pantetheine 4'-phosphate + CO2 (R03269, EC 4.1.1.36). Catalysed by phosphopantothenoylcysteine decarboxylase / phosphopantothenate---cysteine ligase: BMEII0235.
4. Pantetheine 4'-phosphate <=> Dephospho-CoA. ATP + Pantetheine 4'-phosphate <=> Diphosphate + Dephospho-CoA (R03035, EC 2.7.7.3). Catalysed by pantetheine-phosphate adenylyltransferase: BMEI0886.
5. Dephospho-CoA => CoA. ATP + Dephospho-CoA <=> ADP + CoA (R00130, EC 2.7.1.24). Catalysed by dephospho-CoA kinase: BMEI2057.

Reaction sequence 2:
1. Uracil <=> 5,6-Dihydrouracil. 5,6-Dihydrouracil + NAD+ <=> Uracil + NADH + H+ (R00977, EC 1.3.1.1). Catalysed by dihydropyrimidine dehydrogenase (NAD+) subunit PreT: BMEI1638; dihydropyrimidine dehydrogenase (NAD+) subunit PreA: BMEI1639.
2. 5,6-Dihydrouracil => 3-Ureidopropionate. 5,6-Dihydrouracil + H2O <=> 3-Ureidopropionate (R02269, EC 3.5.2.2). Catalysed by dihydropyrimidinase: BMEI1644.
3. 3-Ureidopropionate => beta-Alanine. 3-Ureidopropionate + H2O <=> beta-Alanine + CO2 + Ammonia (R00905, EC 3.5.1.6). Catalysed by beta-ureidopropionase / N-carbamoyl-L-amino-acid hydrolase: BMEI1643.
4. New starting compound: Thymine => (R)-5,6-Dihydrothymine. (R)-5,6-Dihydrothymine + NAD+ <=> Thymine + NADH + H+ (R11026, EC 1.3.1.1). Catalysed by dihydropyrimidine dehydrogenase (NAD+) subunit PreT: BMEI1638; dihydropyrimidine dehydrogenase (NAD+) subunit PreA: BMEI1639.
5. (R)-5,6-Dihydrothymine => (R)-3-Ureidoisobutyrate. (R)-5,6-Dihydrothymine + H2O <=> (R)-3-Ureidoisobutyrate (R03055, EC 3.5.2.2). Catalysed by dihydropyrimidinase: BMEI1644.
6. (R)-3-Ureidoisobutyrate => (R)-3-Amino-2-methylpropanoate. (R)-3-Ureidoisobutyrate + H2O <=> (R)-3-Amino-2-methylpropanoate + CO2 + Ammonia (R04666, EC 3.5.1.6). Catalysed by beta-ureidopropionase / N-carbamoyl-L-amino-acid hydrolase: BMEI1643.

Reaction sequence 3 (genes listed for only part of it):
1. L-Valine <=> 3-Methyl-2-oxobutanoic acid. L-Valine + 2-Oxoglutarate <=> 3-Methyl-2-oxobutanoic acid + L-Glutamate (R01214, EC 2.6.1.42). Catalysed by branched-chain amino acid aminotransferase: BMEII0612, BMEII0613.
2. 3-Methyl-2-oxobutanoic acid => 2-Dehydropantoate. 5,10-Methylenetetrahydrofolate + 3-Methyl-2-oxobutanoic acid + H2O <=> Tetrahydrofolate + 2-Dehydropantoate (R01226, EC 2.1.2.11). Catalysed by 3-methyl-2-oxobutanoate hydroxymethyltransferase: BMEI1592.
3. 2-Dehydropantoate <=> (R)-Pantoate. Reaction R02472. No gene is listed for this step.
4. New starting compound: L-Aspartate => beta-Alanine. Reaction R00489. No gene is listed for this step.
5. (R)-Pantoate + beta-Alanine => Pantothenate. ATP + (R)-Pantoate + beta-Alanine <=> AMP + Diphosphate + Pantothenate (R02473, EC 6.3.2.1). Catalysed by pantoate--beta-alanine ligase: BMEI1593.

Further reactions:
  3-Aminopropanal => beta-Alanine. 3-Aminopropanal + NAD+ + H2O <=> beta-Alanine + NADH + H+ (R00904, EC 1.2.1.3). Catalysed by aldehyde dehydrogenase (NAD+): BMEII0124, BMEII0125, BMEII0141, BMEII0142, BMEII0242, BMEII0282, BMEII0608.
  Pantetheine 4'-phosphate <=> Dephospho-CoA. Dephospho-CoA + H2O <=> Pantetheine 4'-phosphate + AMP (R03036, EC 3.6.1.9). Catalysed by nucleoside triphosphate diphosphatase: BMEI0920.
  CoA + Apo-[acyl-carrier protein] => Acyl-carrier protein + Adenosine 3',5'-bisphosphate. CoA + Apo-[acyl-carrier protein] <=> Adenosine 3',5'-bisphosphate + Acyl-carrier protein (R01625, EC 2.7.8.7). Catalysed by holo-[acyl-carrier protein] synthase: BMEI1289.
  Pyruvate => (S)-2-Acetolactate. (S)-2-Acetolactate + CO2 <=> 2 Pyruvate (R00226, EC 2.2.1.6). Catalysed by acetolactate synthase I/II/III large subunit: BMEI0617, BMEII0351; acetolactate synthase I/III small subunit: BMEI0618.
  (S)-2-Acetolactate => (R)-2,3-Dihydroxy-3-methylbutanoate. (R)-2,3-Dihydroxy-3-methylbutanoate + NADP+ <=> (S)-2-Acetolactate + NADPH + H+ (R04439, EC 1.1.1.86). Catalysed by ketol-acid reductoisomerase: BMEI0624.
  (R)-2,3-Dihydroxy-3-methylbutanoate => 3-Methyl-2-oxobutanoic acid. (R)-2,3-Dihydroxy-3-methylbutanoate <=> 3-Methyl-2-oxobutanoic acid + H2O (R04441, EC 4.2.1.9). Catalysed by dihydroxy-acid dehydratase: BMEI1848.
  Pantetheine => Pantetheine 4'-phosphate. ATP + Pantetheine <=> ADP + Pantetheine 4'-phosphate (R02971, EC 2.7.1.33). Catalysed by type I pantothenate kinase: BMEI2039.
  N-((R)-Pantothenoyl)-L-cysteine => (R)-4'-Phosphopantothenoyl-L-cysteine. ATP + N-((R)-Pantothenoyl)-L-cysteine <=> ADP + (R)-4'-Phosphopantothenoyl-L-cysteine (R04391, EC 2.7.1.33). Catalysed by type I pantothenate kinase: BMEI2039.

The pathway described above: Pantothenate and CoA biosynthesis - Brucella melitensis bv. 1 16M
KEGG pathway bme00770
Class: Metabolism > Metabolism of cofactors and vitamins

Modules complete in this genome:
  Valine/isoleucine biosynthesis, pyruvate => valine / 2-oxobutanoate => isoleucine (M00019)
  Pyrimidine degradation, uracil => beta-alanine, thymine => 3-aminoisobutanoate (M00046)
  Coenzyme A biosynthesis, pantothenate => CoA (M00120)
